# Tryptophan metabolism - Equus asinus (ass)
KEGG pathway eai00380
Organism: Equus asinus (ass) (Eukaryotes > Animals > Mammals > Perissodactyla)
The steps and any description are KEGG's general ones. This genome's genes are matched to them by orthology.
Class: Metabolism > Amino acid metabolism

## Tryptophan metabolism, tryptophan => kynurenine => 2-aminomuconate (module M00038, complete in this genome)
1) L-Tryptophan => L-Formylkynurenine. L-Tryptophan + Oxygen <=> L-Formylkynurenine (R00678, EC 1.13.11.11, 1.13.11.52). Catalysed by tryptophan 2,3-dioxygenase: TDO2 (106833017); indoleamine 2,3-dioxygenase: IDO1 (106828941), IDO2 (106828942).
2) L-Formylkynurenine => L-Kynurenine. L-Formylkynurenine + H2O <=> Formate + L-Kynurenine (R01959, EC 3.5.1.9). Catalysed by arylformamidase: AFMID (106845235).
3) L-Kynurenine => 3-Hydroxy-L-kynurenine. L-Kynurenine + Oxygen + NADPH + H+ <=> 3-Hydroxy-L-kynurenine + NADP+ + H2O (R01960, EC 1.14.13.9). Catalysed by kynurenine 3-monooxygenase: KMO (106842420).
4) 3-Hydroxy-L-kynurenine => 3-Hydroxyanthranilate. 3-Hydroxy-L-kynurenine + H2O <=> 3-Hydroxyanthranilate + L-Alanine (R02668, EC 3.7.1.3). Catalysed by kynureninase: KYNU (106838214).
5) 3-Hydroxyanthranilate => 2-Amino-3-carboxymuconate semialdehyde. 3-Hydroxyanthranilate + Oxygen <=> 2-Amino-3-carboxymuconate semialdehyde (R02665, EC 1.13.11.6). Catalysed by 3-hydroxyanthranilate 3,4-dioxygenase: HAAO (106826383).
6) 2-Amino-3-carboxymuconate semialdehyde => 2-Aminomuconate semialdehyde. 2-Amino-3-carboxymuconate semialdehyde <=> 2-Aminomuconate semialdehyde + CO2 (R04323, EC 4.1.1.45). Catalysed by aminocarboxymuconate-semialdehyde decarboxylase: ACMSD (106836535).
7) 2-Aminomuconate semialdehyde => 2-Aminomuconate. 2-Aminomuconate semialdehyde + NAD+ + H2O <=> 2-Aminomuconate + H+ + NADH (R03889, EC 1.2.1.32). Catalysed by aminomuconate-semialdehyde dehydrogenase: ALDH8A1 (106837182).

## Melatonin biosynthesis, animals, tryptophan => serotonin => melatonin (module M00037, complete in this genome)
1) L-Tryptophan => 5-Hydroxy-L-tryptophan. Tetrahydrobiopterin + L-Tryptophan + Oxygen <=> 5-Hydroxy-L-tryptophan + Dihydrobiopterin + H2O (R01814, EC 1.14.16.4). Catalysed by tryptophan 5-monooxygenase: TPH2 (106826108), TPH1 (106835485).
2) 5-Hydroxy-L-tryptophan => Serotonin. 5-Hydroxy-L-tryptophan <=> Serotonin + CO2 (R02701, EC 4.1.1.28). Catalysed by aromatic-L-amino-acid/L-tryptophan decarboxylase: DDC (106822940).
3) Serotonin => N-Acetylserotonin. Acetyl-CoA + Serotonin <=> CoA + N-Acetylserotonin (R02911, EC 2.3.1.87). Catalysed by arylalkylamine N-acetyltransferase: AANAT (106830333).
4) N-Acetylserotonin => Melatonin. S-Adenosyl-L-methionine + N-Acetylserotonin <=> S-Adenosyl-L-homocysteine + Melatonin (R03130, EC 2.1.1.4). Catalysed by acetylserotonin O-methyltransferase: ASMT (106821899).

## Further reactions
* L-Tryptophan => Tryptamine. L-Tryptophan <=> Tryptamine + CO2 (R00685, EC 4.1.1.105, 4.1.1.28). Catalysed by aromatic-L-amino-acid/L-tryptophan decarboxylase: DDC.
* 3-Hydroxyanthranilate => Cinnavalininate. 2 3-Hydroxyanthranilate + 4 Oxygen <=> Cinnavalininate + 2 Superoxide + 2 Hydrogen peroxide + 2 H+ (R02670, EC 1.11.1.6). Catalysed by catalase: CAT (106837498).
* Indole-3-acetaldehyde => Indole-3-acetate. Indole-3-acetaldehyde + NAD+ + H2O <=> Indole-3-acetate + NADH + H+ (R02678, EC 1.2.1.3). Catalysed by aldehyde dehydrogenase (NAD+): ALDH16A1 (106838292), ALDH3A2 (106838849), ALDH2 (106842261), ALDH1B1 (106843896); aldehyde dehydrogenase family 9 member A1: ALDH9A1 (106831128); aldehyde dehydrogenase family 7 member A1: ALDH7A1 (106842819).
* L-Tryptophan => Indolepyruvate. L-Tryptophan + H2O + Oxygen <=> Indolepyruvate + Ammonia + Hydrogen peroxide (R00677, EC 1.4.3.2). Catalysed by L-amino-acid oxidase: 106840130, 106847809, IL4I1 (123281322).
* L-Formylkynurenine => Formylanthranilate. L-Formylkynurenine + H2O <=> Formylanthranilate + L-Alanine (R03936, EC 3.7.1.3). Catalysed by kynureninase: KYNU.
* Formylanthranilate => Anthranilate. Formylanthranilate + H2O <=> Formate + Anthranilate (R00988, EC 3.5.1.9). Catalysed by arylformamidase: AFMID.
* L-Kynurenine => Anthranilate. L-Kynurenine + H2O <=> Anthranilate + L-Alanine (R00987, EC 3.7.1.3). Catalysed by kynureninase: KYNU.
* L-Kynurenine => 4-(2-Aminophenyl)-2,4-dioxobutanoate. L-Kynurenine + 2-Oxoglutarate <=> 4-(2-Aminophenyl)-2,4-dioxobutanoate + L-Glutamate (R01956, EC 2.6.1.7). Catalysed by kynurenine---oxoglutarate transaminase / cysteine-S-conjugate beta-lyase / glutamine---phenylpyruvate transaminase: KYAT3 (106831581), KYAT1 (106845422); kynurenine/2-aminoadipate aminotransferase: AADAT (106843200).
* 3-Hydroxy-L-kynurenine => 4-(2-Amino-3-hydroxyphenyl)-2,4-dioxobutanoate. 3-Hydroxy-L-kynurenine + 2-Oxoglutarate <=> 4-(2-Amino-3-hydroxyphenyl)-2,4-dioxobutanoate + L-Glutamate (R04171, EC 2.6.1.7). Catalysed by kynurenine---oxoglutarate transaminase / cysteine-S-conjugate beta-lyase / glutamine---phenylpyruvate transaminase: KYAT3, KYAT1; kynurenine/2-aminoadipate aminotransferase: AADAT.
* 3-Hydroxykynurenamine => 4,8-Dihydroxyquinoline. 3-Hydroxykynurenamine + Oxygen <=> 4,8-Dihydroxyquinoline + Ammonia + Hydrogen peroxide (R04907, EC 1.4.3.4). Catalysed by monoamine oxidase: MAOB (106838325), 106838326.
* 2-Oxoadipate => Glutaryl-CoA. 2-Oxoadipate + CoA + NAD+ <=> Glutaryl-CoA + CO2 + NADH + H+ (R01933, EC 1.2.1.-). Catalysed by dihydrolipoyl dehydrogenase: DLD (106825194); 2-oxoglutarate dehydrogenase E2 component (dihydrolipoamide succinyltransferase): DLST (106827707); 2-oxoadipate dehydrogenase E1 component: DHTKD1 (106836524).
* Glutaryl-CoA => Crotonoyl-CoA. Glutaryl-CoA + Electron-transferring flavoprotein <=> Crotonoyl-CoA + Reduced electron-transferring flavoprotein + CO2 (R02488, EC 1.3.8.6). Catalysed by glutaryl-CoA dehydrogenase: GCDH (106844339).
* Crotonoyl-CoA => (S)-3-Hydroxybutanoyl-CoA. (S)-3-Hydroxybutanoyl-CoA <=> Crotonoyl-CoA + H2O (R03026, EC 4.2.1.17). Catalysed by enoyl-CoA hydratase: ECHS1 (106841083); enoyl-CoA hydratase / 3-hydroxyacyl-CoA dehydrogenase / 3,2-trans-enoyl-CoA isomerase: EHHADH (106834502); enoyl-CoA hydratase / long-chain 3-hydroxyacyl-CoA dehydrogenase: HADHA (106840921).
* (S)-3-Hydroxybutanoyl-CoA => Acetoacetyl-CoA. (S)-3-Hydroxybutanoyl-CoA + NAD+ <=> Acetoacetyl-CoA + NADH + H+ (R01975, EC 1.1.1.35). Catalysed by 3-hydroxyacyl-CoA dehydrogenase: HADH (106829815); enoyl-CoA hydratase / 3-hydroxyacyl-CoA dehydrogenase / 3,2-trans-enoyl-CoA isomerase: EHHADH.
* Acetoacetyl-CoA => Acetyl-CoA. 2 Acetyl-CoA <=> CoA + Acetoacetyl-CoA (R00238, EC 2.3.1.9). Catalysed by acetyl-CoA C-acetyltransferase: ACAT2 (106842039), ACAT1 (106843655).
* 5-Hydroxy-L-tryptophan => 5-Hydroxy-N-formylkynurenine. 5-Hydroxy-L-tryptophan + Oxygen <=> 5-Hydroxy-N-formylkynurenine (R02702, EC 1.13.11.52). Catalysed by indoleamine 2,3-dioxygenase: IDO1, IDO2.
* 5-Hydroxy-N-formylkynurenine => 5-Hydroxykynurenine. 5-Hydroxy-N-formylkynurenine + H2O <=> 5-Hydroxykynurenine + Formate (R04911, EC 3.5.1.9). Catalysed by arylformamidase: AFMID.
* 5-Hydroxykynurenine => 5-Hydroxykynurenamine. 5-Hydroxykynurenamine + CO2 <=> 5-Hydroxykynurenine (R04909, EC 4.1.1.28). Catalysed by aromatic-L-amino-acid/L-tryptophan decarboxylase: DDC.
* 5-Hydroxykynurenamine => 4,6-Dihydroxyquinoline. 5-Hydroxykynurenamine + H2O + Oxygen <=> 4,6-Dihydroxyquinoline + Ammonia + Hydrogen peroxide + H2O (R04908, EC 1.4.3.4). Catalysed by monoamine oxidase: MAOB, 106838326.
* Serotonin => 5-Hydroxyindoleacetaldehyde. Serotonin + H2O + Oxygen <=> 5-Hydroxyindoleacetaldehyde + Ammonia + Hydrogen peroxide (R02908, EC 1.4.3.4). Catalysed by monoamine oxidase: MAOB, 106838326.
* 5-Hydroxyindoleacetaldehyde => 5-Hydroxyindoleacetate. 5-Hydroxyindoleacetaldehyde + NAD+ + H2O <=> 5-Hydroxyindoleacetate + H+ + NADH (R04903, EC 1.2.1.3). Catalysed by aldehyde dehydrogenase (NAD+): ALDH16A1, ALDH3A2, ALDH2, ALDH1B1; aldehyde dehydrogenase family 9 member A1: ALDH9A1; aldehyde dehydrogenase family 7 member A1: ALDH7A1.
* 5-Hydroxyindoleacetate => 5-Methoxyindoleacetate. S-Adenosyl-L-methionine + 5-Hydroxyindoleacetate <=> S-Adenosyl-L-homocysteine + 5-Methoxyindoleacetate (R04905, EC 2.1.1.4). Catalysed by acetylserotonin O-methyltransferase: ASMT.
* 5-Hydroxyindoleacetaldehyde => 5-Hydroxyindoleacetate. 5-Hydroxyindoleacetaldehyde + Oxygen + H2O <=> 5-Hydroxyindoleacetate + Hydrogen peroxide (R04904, EC 1.2.3.1). Catalysed by aldehyde oxidase: LOC106823492 (106823492), LOC106823501 (106823501), LOC106825581 (106825581), LOC106829471 (106829471), LOC123285083 (123285083), LOC139039772 (139039772).
* Serotonin => Formyl-5-hydroxykynurenamine. Serotonin + Oxygen <=> Formyl-5-hydroxykynurenamine (R02909, EC 1.13.11.52). Catalysed by indoleamine 2,3-dioxygenase: IDO1, IDO2.
* Serotonin => N-Methylserotonin. S-Adenosyl-L-methionine + Serotonin <=> S-Adenosyl-L-homocysteine + N-Methylserotonin (R02910, EC 2.1.1.49). Catalysed by methyltransferase: 106830978, INMT (106831065).
* Melatonin => Formyl-N-acetyl-5-methoxykynurenamine. Melatonin + Oxygen <=> Formyl-N-acetyl-5-methoxykynurenamine (R03628, EC 1.13.11.52). Catalysed by indoleamine 2,3-dioxygenase: IDO1, IDO2.
* Melatonin => 6-Hydroxymelatonin. Melatonin + [Reduced NADPH---hemoprotein reductase] + Oxygen <=> 6-Hydroxymelatonin + [Oxidized NADPH---hemoprotein reductase] + H2O (R03629, EC 1.14.14.1). Catalysed by cytochrome P450 family 1 subfamily A1: CYP1A1 (106831264); cytochrome P450 family 1 subfamily A2: CYP1A2 (106831265); cytochrome P450 family 1 subfamily B1: CYP1B1 (106825888).
* Tryptamine => Indole-3-acetaldehyde. Tryptamine + H2O + Oxygen <=> Indole-3-acetaldehyde + Ammonia + Hydrogen peroxide (R02173, EC 1.4.3.22, 1.4.3.4). Catalysed by monoamine oxidase: MAOB, 106838326; diamine oxidase: AOC1 (106823380).
* Tryptamine => N-Methyltryptamine. S-Adenosyl-L-methionine + Tryptamine <=> S-Adenosyl-L-homocysteine + N-Methyltryptamine (R02174, EC 2.1.1.49). Catalysed by methyltransferase: 106830978, INMT.

## Modules complete in this genome
* Melatonin biosynthesis, animals, tryptophan => serotonin => melatonin (M00037)
* Tryptophan metabolism, tryptophan => kynurenine => 2-aminomuconate (M00038)
* NAD biosynthesis, tryptophan => quinolinate => NAD (M00912)
